7-cyano-7-deazaguanine biosynthesis in Polynucleobacter duraquae

Class: Purine metabolism. Proteins placed by automatic annotation (unreviewed entries).

Member: 6-carboxytetrahydropterin synthase (EC 4.1.2.50). Genes: CL55_00013730 (A0A0E3ZMN4)
  7,8-dihydroneopterin 3'-triphosphate + H2O = 6-carboxy-5,6,7,8-tetrahydropterin + triphosphate + acetaldehyde + 2 H(+) [RHEA:27966]
Member: 7-carboxy-7-deazaguanine synthase (EC 4.3.99.3). Genes: queE (CL55_00013740, A0A0E3ZM08)
  6-carboxy-5,6,7,8-tetrahydropterin + H(+) = 7-carboxy-7-carbaguanine + NH4(+) [RHEA:27974]
Member: 7-cyano-7-deazaguanine synthase (EC 6.3.4.20). Genes: queC (CL55_00002820, A0A0E3ZL01)
  7-carboxy-7-carbaguanine + NH4(+) + 2 ATP = 7-cyano-7-carbaguanine + 2 AMP + 2 diphosphate + 2 H(+) [RHEA:27982]
